MapMan bin: Protein homeostasis > ubiquitin-proteasome system > ubiquitin-fold protein conjugation > Cullin-based ubiquitylation complexes > CUL3-BTB E3 ubiquitin ligase complexes > BTB/POZ substrate adaptor activities > substrate adaptor (NPY)
Species: Olea europaea
Database: MapMan bin assignment (PLAZA 5.0)
Identifier: 19.2.2.8.2.2.8
Parent bin: Protein homeostasis > ubiquitin-proteasome system > ubiquitin-fold protein conjugation > Cullin-based ubiquitylation complexes > CUL3-BTB E3 ubiquitin ligase complexes > BTB/POZ substrate adaptor activities

Genes assigned to this bin (5):
Oeu014233.1, Oeu010421.1, Oeu011141.1, Oeu013292.1, Oeu013293.1
